# Phosphonate and phosphinate metabolism - Klebsiella africana
KEGG pathway kar00440
Organism: Klebsiella africana (Prokaryotes > Bacteria > Enterobacteria > Klebsiella)
Projected from a reference pathway through KEGG orthologs, so not all of it need apply to this organism.
Class: Metabolism > Metabolism of other amino acids

[Reactions]
  Phosphonoacetaldehyde => Acetaldehyde. Phosphonoacetaldehyde + H2O <=> Acetaldehyde + Orthophosphate (R00747, EC 3.11.1.1). Catalysed by phosphonoacetaldehyde hydrolase: LGL98_00200.
  Methylphosphonate => alpha-D-Ribose 1-methylphosphonate 5-triphosphate. ATP + Methylphosphonate <=> alpha-D-Ribose 1-methylphosphonate 5-triphosphate + Adenine (R10185, EC 2.7.8.37). Catalysed by alpha-D-ribose 1-methylphosphonate 5-triphosphate synthase subunit PhnL: phnL (LGL98_23205); alpha-D-ribose 1-methylphosphonate 5-triphosphate synthase subunit PhnI: LGL98_23190; alpha-D-ribose 1-methylphosphonate 5-triphosphate synthase subunit PhnH: phnH (LGL98_23185); alpha-D-ribose 1-methylphosphonate 5-triphosphate synthase subunit PhnG: phnG (LGL98_23180).
  alpha-D-Ribose 1-methylphosphonate 5-triphosphate => alpha-D-Ribose 1-methylphosphonate 5-phosphate. alpha-D-Ribose 1-methylphosphonate 5-triphosphate + H2O <=> alpha-D-Ribose 1-methylphosphonate 5-phosphate + Diphosphate (R10186, EC 3.6.1.63). Catalysed by alpha-D-ribose 1-methylphosphonate 5-triphosphate diphosphatase: phnM (LGL98_23210).
  alpha-D-Ribose 1-methylphosphonate 5-phosphate => Methane + alpha-D-Ribose 1,2-cyclic phosphate 5-phosphate. alpha-D-Ribose 1-methylphosphonate 5-phosphate + S-Adenosyl-L-methionine + Reduced acceptor <=> alpha-D-Ribose 1,2-cyclic phosphate 5-phosphate + Methane + L-Methionine + 5'-Deoxyadenosine + Acceptor (R10204, EC 4.7.1.1). Catalysed by alpha-D-ribose 1-methylphosphonate 5-phosphate C-P lyase: LGL98_23195.
  alpha-D-Ribose 1,2-cyclic phosphate 5-phosphate => D-Ribose 1,5-bisphosphate. alpha-D-Ribose 1,2-cyclic phosphate 5-phosphate + H2O <=> D-Ribose 1,5-bisphosphate (R10205, EC 3.1.4.55). Catalysed by phosphoribosyl 1,2-cyclic phosphate phosphodiesterase: phnP (LGL98_23220).
  2-Aminoethylphosphonate => Phosphonoacetaldehyde. 2-Aminoethylphosphonate + Pyruvate <=> Phosphonoacetaldehyde + L-Alanine (R04152, EC 2.6.1.37). Catalysed by 2-aminoethylphosphonate-pyruvate transaminase: phnW (LGL98_00205).
